D-gluconate degradation in Nothocercus julius

Class: Carbohydrate acid metabolism. Proteins placed by automatic annotation (unreviewed entries).

Member: gluconokinase (EC 2.7.1.12). Genes: Idnk (NOTJUL_R02730, A0A7K7WD67)
  D-gluconate + ATP = 6-phospho-D-gluconate + ADP + H(+) [RHEA:19433]
